Organism: Sinorhizobium glycinis. Proteins placed by automatic annotation (unreviewed entries).

Sub-pathway: L-seryl-tRNA(Sec) from L-serine and tRNA(Sec)
Step 1 of 1: serine--tRNA ligase (EC 6.1.1.11). Genes: serS (AU381_24615, A0A178XH40)
  tRNA(Sec) + L-serine + ATP = L-seryl-tRNA(Sec) + AMP + diphosphate + H(+) [RHEA:42580]
  tRNA(Ser) + L-serine + ATP = L-seryl-tRNA(Ser) + AMP + diphosphate + H(+) [RHEA:12292]

Pathway: selenocysteinyl-tRNA(Sec) biosynthesis (aminoacyl-trna biosynthesis) in Sinorhizobium glycinis.
